Post-translational modification: synthesis of GPI-anchored proteins

Organism: Mus musculus
Source: Reactome R-MMU-163125; GO: C-terminal protein lipidation (GO:0006501)

Inferred computationally, by protein orthology, from the curated human pathway; names of forms and residue numbers follow that pathway's proteins.

Part of: Post-translational protein modification
Sub-pathways:
- Synthesis of dolichyl-phosphate mannose
- Synthesis of glycosylphosphatidylinositol (GPI)
- Attachment of GPI anchor to uPAR

Steps:

(1) GPLD1 hydrolyses GPI-anchors from proteins
GPI-anchored proteins [plasma membrane] + H2O [extracellular region] -> proteins with cleaved GPI-anchors [extracellular region] + PI [extracellular region]
Enzyme or catalyst: GPLD1 [extracellular region], GPI anchor phospholipase D activity (EC 3.1.4.50)
Where:
  GPI-anchored proteins = any of GPI-ART3 (Art3), GPI-ART4 (Art4), GPI-CD109, GPI-CD52, Homologues of GPI-CEACAM7, GPI-CNTN3, Cntn5 {L-serine amide at 1000}, GPI-CPM (Cpm), Fcgr4 {L-serine amide at 200}, GPI-FOLR2 (Folr2), GPI-GP2, Gpihbp1(21-151) {glycine amide at 151}, Izumo1r {L-serine amide at 228}, GPI-LSAMP, GPI-LY6D, GPI-LY6E, GPI-LY6G6C, GPI-LY6H, GPI-LY6K, GPI-LYPD1, GPI-LYPD2, GPI-LYPD3, GPI-LYPD4, GPI-LYPD5, GPI-LYPD6B, GPI-LYPD8, GPI-MDGA1, GPI-MDGA2(26-931), GPI-MELTF (Meltf), GPI-MSLN, GPI-NEGR1, GPI-NRN1, GPI-NRN1L, GPI-NTM, GPI-OPCML, GPI-OTOA, GPI-PLET1, GPI-PRND, GPI-PRSS21, GPI-PRSS41, GPI-PSCA, Ulbp1(26-218) {glycine amide at 218}, GPI-RECK, Rtn4rl2 {L-cysteine amide at 390}, GPI-SPACA4, GPI-SPRN, GPI-TECTA, GPI-TECTB, GPI-TEX101, GPI-THY1, GPI-VNN1, GPI-ALPI dimer, GPI-ALPL dimer, GPI-ALPPL2 dimer, GPI-BST1 dimer, GPI-LY6G6D dimer, GPI-XPNPEP2 trimer
  GPI-ART3 (Art3): with L-serine amide at 362
  GPI-ART4 (Art4): with L-alanine amide at 285
  GPI-CD109: with L-alanine amide at 1420
  GPI-CD52: with L-serine amide at 36
  Homologues of GPI-CEACAM7 = any of Psg18(36-242) {L-serine amide at 242}, Ceacam1(36-242) {L-serine amide at 242}, Psg29(36-242) {L-serine amide at 242}, Psg22(36-242) {L-serine amide at 242}, Ceacam2(36-242) {L-serine amide at 242}
  GPI-CNTN3: with L-serine amide at 1002
  GPI-CPM (Cpm): with L-serine amide at 423
  GPI-FOLR2 (Folr2): with L-asparagine amide at 230
  GPI-GP2: with L-asparagine amide at 512
  GPI-LSAMP: with L-asparagine amide at 315
  GPI-LY6D: with L-asparagine amide at 98
  GPI-LY6E: with L-serine amide at 101
  GPI-LY6G6C: with L-serine amide at 99
  GPI-LY6H: with glycine amide at 115
  GPI-LY6K: with glycine amide at 138
  GPI-LYPD1: with L-serine amide at 117
  GPI-LYPD2: with glycine amide at 103
  GPI-LYPD3: with L-cysteine amide at 326
  GPI-LYPD4: with L-alanine amide at 225
  GPI-LYPD5: with L-alanine amide at 225
  GPI-LYPD6B: with L-serine amide at 164
  GPI-LYPD8: with L-asparagine amide at 215
  GPI-MDGA1: with L-serine amide at 932
  GPI-MDGA2(26-931): with L-aspartic acid 1-amide at 931
  GPI-MELTF (Meltf): with L-cysteine amide at 709
  GPI-MSLN: with L-serine amide at 606
  GPI-NEGR1: with glycine amide at 324
  GPI-NRN1: with glycine amide at 116
  GPI-NRN1L: with L-alanine amide at 139
  GPI-NTM: with L-asparagine amide at 321
  GPI-OPCML: with L-asparagine amide at 322
  GPI-OTOA: with L-alanine amide at 1130
  GPI-PLET1: with L-serine amide at 187
  GPI-PRND: with glycine amide at 152
  GPI-PRSS21: with L-serine amide at 288
  GPI-PRSS41: with L-serine amide at 299
  GPI-PSCA: with L-serine amide at 95
  GPI-RECK: with L-serine amide at 942
  GPI-SPACA4: with L-asparagine amide at 97
  GPI-SPRN: with glycine amide at 126
  GPI-TECTA: with L-asparagine amide at 2091
  GPI-TECTB: with glycine amide at 305
  GPI-TEX101: with L-asparagine amide at 222
  GPI-THY1: with L-cysteine amide at 130
  GPI-VNN1: with glycine amide at 491
  GPI-ALPI dimer = complex of 2 GPI-ALPI (Alpi)
  GPI-ALPI (Alpi): with L-aspartic acid 1-amide at 503
  GPI-ALPL dimer = complex of 2 GPI-ALPL (Alpl)
  GPI-ALPL (Alpl): with L-serine amide at 502
  GPI-ALPPL2 dimer = complex of 2 Homologues of GPI-ALPPL2
  Homologues of GPI-ALPPL2 = any of GPI-ALPI (Alpi), GPI-ALPPL2 (Iap), GPI-ALPPL2 (Alppl2)
  GPI-ALPPL2 (Iap): with L-aspartic acid 1-amide at 503
  GPI-ALPPL2 (Alppl2): with L-aspartic acid 1-amide at 503
  GPI-BST1 dimer = complex of 2 GPI-BST1 (Bst1)
  GPI-BST1 (Bst1): with L-alanine amide at 293
  GPI-LY6G6D dimer = complex of 2 GPI-LY6G6D
  GPI-LY6G6D: with L-serine amide at 104
  GPI-XPNPEP2 trimer = complex of 3 GPI-XPNPEP2 (Xpnpep2)
  GPI-XPNPEP2 (Xpnpep2): with L-alanine amide at 649
  proteins with cleaved GPI-anchors = any of cleaved GPI-ART3 (Art3), cleaved GPI-ART4 (Art4), cleaved GPI-CD109, cleaved GPI-CD52, Homologues of cleaved GPI-CEACAM7, cleaved GPI-CNTN3, cleaved GPI-CNTN4 (Cntn5), cleaved GPI-CPM (Cpm), cleaved GPI-FCGR3B (Fcgr4), cleaved GPI-FOLR2 (Folr2), cleaved GPI-GP2, Gpihbp1(21-151) {glycine amide at 151}, Izumo1r {L-serine amide at 228}, cleaved GPI-LSAMP, cleaved GPI-LY6D, cleaved GPI-LY6E, cleaved GPI-LY6G6C, cleaved GPI-LY6H, cleaved GPI-LY6K, cleaved GPI-LYPD1, cleaved GPI-LYPD2, cleaved GPI-LYPD3, cleaved GPI-LYPD4, cleaved GPI-LYPD5, cleaved GPI-LYPD6B, cleaved GPI-LYPD8, cleaved GPI-MDGA1, cleaved GPI-MDGA2(21-956), cleaved GPI-MELTF (Meltf), cleaved GPI-MSLN, cleaved GPI-NEGR1, cleaved GPI-NRN1, cleaved GPI-NRN1L, cleaved GPI-NTM, cleaved GPI-OPCML, cleaved GPI-OTOA, cleaved GPI-PLET1, cleaved GPI-PRND, cleaved GPI-PRSS21, cleaved GPI-PRSS41, cleaved GPI-PSCA, cleaved GPI-RAET1G (Ulbp1), cleaved GPI-RECK, Rtn4rl2 {L-cysteine amide at 390}, cleaved GPI-SPACA4, cleaved GPI-SPRN, cleaved GPI-TECTA, cleaved GPI-TECTB, cleaved GPI-TEX101, cleaved GPI-THY1, cleaved GPI-VNN1, cleaved GPI-ALPI dimer, cleaved GPI-ALPL dimer, cleaved GPI-ALPPL2 dimer, cleaved GPI-BST1 dimer, cleaved GPI-LY6G6D dimer, cleaved GPI-XPNPEP2 trimer
  cleaved GPI-ART3 (Art3): with L-serine amide at 362
  cleaved GPI-ART4 (Art4): with L-alanine amide at 285
  cleaved GPI-CD109: with L-alanine amide at 1420
  cleaved GPI-CD52: with L-serine amide at 36
  Homologues of cleaved GPI-CEACAM7 = any of cleaved GPI-CEACAM7 (Psg18), Ceacam1(36-242) {L-serine amide at 242}, cleaved GPI-CEACAM7 (Psg29), cleaved GPI-CEACAM7 (Psg22), Ceacam2(36-242) {L-serine amide at 242}
  cleaved GPI-CEACAM7 (Psg18): with L-serine amide at 242
  cleaved GPI-CEACAM7 (Psg29): with L-serine amide at 242
  cleaved GPI-CEACAM7 (Psg22): with L-serine amide at 242
  cleaved GPI-CNTN3: with L-serine amide at 1002
  cleaved GPI-CNTN4 (Cntn5): with L-serine amide at 1000
  cleaved GPI-CPM (Cpm): with L-serine amide at 423
  cleaved GPI-FCGR3B (Fcgr4): with L-serine amide at 200
  cleaved GPI-FOLR2 (Folr2): with L-asparagine amide at 230
  cleaved GPI-GP2: with L-asparagine amide at 512
  cleaved GPI-LSAMP: with L-asparagine amide at 315
  cleaved GPI-LY6D: with L-asparagine amide at 98
  cleaved GPI-LY6E: with L-serine amide at 101
  cleaved GPI-LY6G6C: with L-serine amide at 99
  cleaved GPI-LY6H: with glycine amide at 115
  cleaved GPI-LY6K: with glycine amide at 138
  cleaved GPI-LYPD1: with L-serine amide at 117
  cleaved GPI-LYPD2: with glycine amide at 103
  cleaved GPI-LYPD3: with L-cysteine amide at 326
  cleaved GPI-LYPD4: with L-alanine amide at 225
  cleaved GPI-LYPD5: with L-alanine amide at 225
  cleaved GPI-LYPD6B: with L-serine amide at 164
  cleaved GPI-LYPD8: with L-asparagine amide at 215
  cleaved GPI-MDGA1: with L-serine amide at 932
  cleaved GPI-MDGA2(21-956): with L-aspartic acid 1-amide at 931
  cleaved GPI-MELTF (Meltf): with L-cysteine amide at 709
  cleaved GPI-MSLN: with L-serine amide at 606
  cleaved GPI-NEGR1: with glycine amide at 324
  cleaved GPI-NRN1: with glycine amide at 116
  cleaved GPI-NRN1L: with L-alanine amide at 139
  cleaved GPI-NTM: with L-asparagine amide at 321
  cleaved GPI-OPCML: with L-asparagine amide at 322
  cleaved GPI-OTOA: with L-alanine amide at 1130
  cleaved GPI-PLET1: with L-serine amide at 187
  cleaved GPI-PRND: with glycine amide at 152
  cleaved GPI-PRSS21: with L-serine amide at 288
  cleaved GPI-PRSS41: with L-serine amide at 299
  cleaved GPI-PSCA: with L-serine amide at 95
  cleaved GPI-RAET1G (Ulbp1): with glycine amide at 218
  cleaved GPI-RECK: with L-serine amide at 942
  cleaved GPI-SPACA4: with L-asparagine amide at 97
  cleaved GPI-SPRN: with glycine amide at 126
  cleaved GPI-TECTA: with L-asparagine amide at 2091
  cleaved GPI-TECTB: with glycine amide at 305
  cleaved GPI-TEX101: with L-asparagine amide at 222
  cleaved GPI-THY1: with L-cysteine amide at 130
  cleaved GPI-VNN1: with glycine amide at 491
  cleaved GPI-ALPI dimer = complex of 2 cleaved GPI-ALPI (Alpi)
  cleaved GPI-ALPI (Alpi): with L-aspartic acid 1-amide at 503
  cleaved GPI-ALPL dimer = complex of 2 cleaved GPI-ALPL (Alpl)
  cleaved GPI-ALPL (Alpl): with L-serine amide at 502
  cleaved GPI-ALPPL2 dimer = complex of 2 Homologues of cleaved GPI-ALPPL2
  Homologues of cleaved GPI-ALPPL2 = any of cleaved GPI-ALPI (Alpi), cleaved GPI-ALPPL2 (Iap), cleaved GPI-ALPPL2 (Alppl2)
  cleaved GPI-ALPPL2 (Iap): with L-aspartic acid 1-amide at 503
  cleaved GPI-ALPPL2 (Alppl2): with L-aspartic acid 1-amide at 503
  cleaved GPI-BST1 dimer = complex of 2 cleaved GPI-BST1 (Bst1)
  cleaved GPI-BST1 (Bst1): with L-alanine amide at 293
  cleaved GPI-LY6G6D dimer = complex of 2 cleaved GPI-LY6G6D
  cleaved GPI-LY6G6D: with L-serine amide at 104
  cleaved GPI-XPNPEP2 trimer = complex of 3 cleaved GPI-XPNPEP2 (Xpnpep2)
  cleaved GPI-XPNPEP2 (Xpnpep2): with L-alanine amide at 649
  PI = 1-phosphatidyl-1D-myo-inositol(1-)
References, PMID: 11072085, 3422494, 2443973

Participating genes (sub-pathways included) (89): Alpi, Alpl, Alppl2, Art3, Art4, Bst1, Cd109, Cd52, Ceacam1, Ceacam2, Cntn3, Cntn5, Cpm, Dpm1, Dpm2, Dpm3, Fcgr4, Folr2, Gp2, Gpaa1, Gpihbp1, Gpld1, Iap, Izumo1r, Lsamp, Ly6d, Ly6e, Ly6g6c, Ly6g6d, Ly6h, Ly6k, Lypd1, Lypd2, Lypd3, Lypd4, Lypd5, Lypd6b, Lypd8, Mdga1, Mdga2, Meltf, Msln, Negr1, Nrn1, Nrn1l, Ntm, Opcml, Otoa, Pgap1, Piga, Pigb, Pigc, Pigf, Pigg, Pigh, Pigk, Pigl, Pigm, Pign, Pigp, Pigq, Pigs, Pigt, Pigu, Pigv, Pigw, Pigx, Pigyl, Pigz, Plaur, Plet1, Prnd, Prss21, Prss41, Psca, Psg18, Psg22, Psg29, Reck, Rtn4rl2, Spaca4, Sprn, Tecta, Tectb, Tex101, Thy1, Ulbp1, Vnn1, Xpnpep2